Guanine degradation in Platysteira castanea

Class: Purine metabolism. Proteins placed by automatic annotation (unreviewed entries).

Sub-pathway: xanthine from guanine
Step 1 of 1: guanine deaminase (EC 3.5.4.3). Genes: Gda (DYACAS_R02897, A0A7K5UXF8)
  guanine + H2O + H(+) = xanthine + NH4(+) [RHEA:14665]
